Menaquinone biosynthesis in [Phormidium] sp. ETS-05

Genome GCF_016446395.1 (Cyanobacteriota); 8 of 12 orthologous groups present.

- MenF, Isochorismate synthase (COG1169; EC 5.4.4.2): HEQ85_RS02260 (WP_199250142.1, 479 aa)
  chorismate = isochorismate
- MenD, 2-succinyl-5-enolpyruvyl-6-hydroxy-3-cyclohexene-1-carboxylate synthase (COG1165; EC 2.2.1.9): HEQ85_RS02255 (WP_199250141.1, 635 aa)
  isochorismate + 2-oxoglutarate + H(+) = 5-enolpyruvoyl-6-hydroxy-2-succinyl-cyclohex-3-ene-1-carboxylate + CO2
- MenH, 2-succinyl-6-hydroxy-2,4-cyclohexadiene-1-carboxylate synthase (COG0596; EC 4.2.99.20): HEQ85_RS00190 (WP_199247797.1, 302 aa), HEQ85_RS02270 (WP_199248130.1, 269 aa), HEQ85_RS02460 (WP_199248163.1, 275 aa), HEQ85_RS05440 (WP_199248633.1, 280 aa), HEQ85_RS05930 (WP_199248712.1, 308 aa), HEQ85_RS05945 (WP_199248714.1, 276 aa), HEQ85_RS06680 (WP_199248839.1, 259 aa), HEQ85_RS11705 (WP_199249760.1, 294 aa), HEQ85_RS15030 (WP_199245325.1, 303 aa), HEQ85_RS15515 (WP_199245403.1, 315 aa), HEQ85_RS16035 (WP_199245487.1, 298 aa), HEQ85_RS16870 (WP_199245633.1, 253 aa), HEQ85_RS21520 (WP_199246581.1, 298 aa), HEQ85_RS21935 (WP_199246649.1, 280 aa), HEQ85_RS23725 (WP_199247140.1, 286 aa), HEQ85_RS24395 (WP_199247246.1, 294 aa), HEQ85_RS24615 (WP_233258408.1, 297 aa)
  5-enolpyruvoyl-6-hydroxy-2-succinyl-cyclohex-3-ene-1-carboxylate = (1R,6R)-6-hydroxy-2-succinyl-cyclohexa-2,4-diene-1-carboxylate + pyruvate
- MenE/FadK, O-succinylbenzoic acid-CoA ligase (COG0318; EC 6.2.1.26): HEQ85_RS00935 (WP_255552886.1, 494 aa), HEQ85_RS02280 (WP_199248132.1, 475 aa), HEQ85_RS11985 (WP_233258690.1, 507 aa), HEQ85_RS20030 (WP_199246350.1, 601 aa)
  2-succinylbenzoate + ATP + CoA = 2-succinylbenzoyl-CoA + AMP + diphosphate
- MenB, 1,4-dihydroxy-2-naphthoyl-CoA synthase (COG0447; EC 4.1.3.36): HEQ85_RS26860 (WP_199247675.1, 277 aa)
  2-succinylbenzoyl-CoA + H(+) = 1,4-dihydroxy-2-naphthoyl-CoA + H2O
- FadM, 1,4-dihydroxy-2-naphthoyl-CoA hydrolase (COG0824; EC 3.1.2.28): HEQ85_RS00260 (WP_199247809.1, 162 aa), HEQ85_RS02290 (WP_199248134.1, 136 aa)
  1,4-dihydroxy-2-naphthoyl-CoA + H2O = 1,4-dihydroxy-2-naphthoate + CoA + H(+)
- MenA, 1,4-dihydroxy-2-naphthoate polyprenyltransferase (COG1575; EC 2.5.1.74): HEQ85_RS02265 (WP_199248129.1, 298 aa)
  an all-trans-polyprenyl diphosphate + 1,4-dihydroxy-2-naphthoate + H(+) = a 2-demethylmenaquinol + CO2 + diphosphate
- Add, 6-amino-6-deoxyfutalosine deaminase (COG1816; EC 3.5.4.40): HEQ85_RS22125 (WP_199250576.1, 350 aa)
  6-amino-6-deoxyfutalosine + H2O + H(+) = futalosine + NH4(+)
Not found in this genome: MenC (COG1441), MqnA (COG1427), MtnN (COG0775), MqnD (COG2107)
